Organism: Chondrus crispus
Source: MapMan bin assignment (Mercator4 X4, Ensembl Plants 39)

Genes assigned to this bin (1):
- CHC_T00007475001 (hypothetical protein)

MapMan bin: Amino acid metabolism > biosynthesis > aspartate family > aspartate-derived amino acids > isoleucine > threonine deaminase
Identifier: 4.1.2.2.8.1
Parent bin: Amino acid metabolism > biosynthesis > aspartate family > aspartate-derived amino acids > isoleucine
